RNA polymerase - Arthrobacter gengyunqii
KEGG pathway ageg03020
Organism: Arthrobacter gengyunqii (Prokaryotes > Bacteria > Actinomycetota > Arthrobacter)
The steps and any description are KEGG's general ones. This genome's genes are matched to them by orthology.
Class: Genetic Information Processing > Transcription

## Genes
* rpoB (MUG94_13855): DNA-directed RNA polymerase subunit beta [K03043; EC 2.7.7.6]
* MUG94_13850: DNA-directed RNA polymerase subunit beta' [K03046; EC 2.7.7.6]
* MUG94_13630: DNA-directed RNA polymerase subunit alpha [K03040; EC 2.7.7.6]
* rpoZ (MUG94_09885): DNA-directed RNA polymerase subunit omega [K03060; EC 2.7.7.6]
